Organism: Oryza rufipogon
Source: OrufipogonCyc enzyme list, placed on PMN pathways by enzyme name (computationally predicted pathway/genome database)

Reaction steps:
1. (7,8-dihydropterin-6-yl)methyl diphosphate + 4-aminobenzoate => 7,8-dihydropteroate + diphosphate (EC 2.5.1.15)
   enzyme: dihydropteroate synthase, encoded by ORUFI07G23410, ORUFI03G26150
2. L-glutamate + 7,8-dihydropteroate + ATP => H+ + 7,8-dihydrofolate monoglutamate + phosphate + ADP (EC 6.3.2.12)
   enzyme: dihydrofolate synthetase, encoded by ORUFI12G21570
3. a 7,8-dihydrofolate + NADPH + H+ => a tetrahydrofolate + NADP+ (EC 1.5.1.3)
   enzyme: dihydrofolate reductase, encoded by ORUFI04G15640, ORUFI11G14530, ORUFI12G12040

Genes (6): ORUFI07G23410, ORUFI03G26150, ORUFI12G21570, ORUFI04G15640, ORUFI11G14530, ORUFI12G12040

This is the pathway tetrahydrofolate biosynthesis I

Identifier: PWY-6614
Synonyms: folic acid biosynthesis I; folate biosynthesis I; THF biosynthesis I
Pathway class: Folate Biosynthesis
Linked pathways: 5,6,7,8-tetrahydrofolate -> folate polyglutamylation; (7,8-dihydropterin-6-yl)methyl diphosphate -> 6-hydroxymethyl-dihydropterin diphosphate biosynthesis I; 4-aminobenzoate -> 4-aminobenzoate biosynthesis; a tetrahydrofolate -> folate polyglutamylation
Evidence in the reference record: experimental

Summary (from the reference record of this pathway):
General Background Tetrahydrofolate (vitamin B9) and its derivatives, commonly termed folates, are essential cofactors that facilitate the transfer of one-carbon units from donor molecules into important biosynthetic pathways leading to methionine, purine, and pyrimidine biosynthesis. Folates also mediate the interconversion of serine and glycine, play a role in histidine catabolism [PMID 11001804], and in plants are also involved in photorespiration, amino acid metabolism and chloroplastic protein biosynthesis [PMID 11960743] [PMID 12644692]. Folates are abundant in green leaves, and folic acid was initially isolated from a large amount (four tons) of spinach leaves. The name folate is derived from the Latin folium (leaf) [PMID 3067148]. Folates are modified by the addition of glutamate moieties conjugated one to another via a series of γ-glutamyl links to form an oligo-γ-glutamyl tail. The polyglutamylated forms are usually preferred by the enzymes that use folates since the turnover rate of those compounds is markedly increased [PMID 9190084]. In addition, in eukaryotic cells the glutamylated forms of folate facilitate the retention of the vitamin within the cell and its subcellular compartments [PMID 1916088]. The product of this pathway, tetrahydropteroyl mono-L-glutamate (tetrahydropteroylmonoglutamate, H4PteGlu1, THF), is merely the parent structure of this large family of coenzymes. Members of the family differ in the oxidation state of the pteridine ring, the character of the one-carbon substituent at the N5 and N10 positions (see folate transformations I), and the number of conjugated glutamate residues (see folate polyglutamylation). About This Pathway This pathway for the de novo biosynthesis of folates is found in bacteria, fungi, and plants. Folates are tripartite molecules and are made up of a pterin, 4-aminobenzoate and L-glutamate moieties. The first two are synthesized from GTP and chorismate, respectively (see pathway 6-hydroxymethyl-dihydropterin diphosphate biosynthesis I for the biosynthesis of the former). The consecutive action of the FolK, FolP, FolC, and FolA enzymes finally produces the final product, tetrahydropteroyl mono-L-glutamate [PMID 12039964]. In plants the pterin moiety is formed from GTP in the cytosol, which couples to pABA (synthesized in plastids) in mitochondria followed by subsequent glutamylation and reduction steps which may take place in cytosol, mitochondria and plastids [PMID 11960743, 11752472]. The recent discovery that folylpolyglutamate synthases are present in cytosol, mitochondria and plastids with each of them encoded by a different gene in Arabidopsis thaliana [PMID 11752472] points to the fact that at least parts of the pathway can be carried out independently in those compartments. In addition to the de novo pathway, many organisms also possess salvage pathways that are used to re-synthesize tetrahydrofolate from breakdown products of folates in the cell, such as 5 or 10-formyl-tetrahydrofolate. About Folates In Animals While plants and many microorganisms can synthesize folate coenzymes by the de novo synthesis pathway, vertebrates are absolutely dependent on nutritional sources, making folate a vitamin. Food folates exist mainly as N5-methyl-tetrahydropteroyl mono-L-glutamate (5-methyl-H4PteGlun) and 10-formyl-tetrahydrofolate mono-L-glutamate (formyl-H4PteGlun) [PMID 405403]. Polyglutamyl folates are hydrolyzed to folylmonoglutamates by γ-glutamyl hydrolase, and metabolized within the enterocyte into 5-methyl-H4PteGlu1. This monoglutamyl folate coenzyme is the plasma form of the vitamin [PMID 13906633, 2736319], and is transported to peripheral tissues where it is demethylated by the vitamin B12-dependent folylpolyglutamate γ-glutamyl hydrolase to monoglutamyl tetrahydrofolate (H4PteGlu1). Insufficient supply of the vitamin in vertebrates leads to anemia in adults, and has been shown to cause neural tube malformation in human embryos [PMID 11744531]. In addition, folate defficiency has been linked to a number of other birth defects, several types of cancer, dementia, affective disorders, Down's syndrom, and serious conditions affecting pregnancy outcome (for a review, see [PMID 11001804]).
